Path2Models BMID000000140944: Pyruvate metabolism
Organism: Giardia intestinalis (strain ATCC 50803 / WB clone C6)
8 reactions and 6 genes.
The model assigns no subsystems; reactions are grouped by the KEGG pathway of their KEGG reaction, so a group may be only a fragment of its pathway. Arrows are two-way because the pipeline did not curate directions.

1. Acetyl-CoA:acetyl-CoA C-acetyltransferase (MNXR341_i), EC 2.3.1.16, 2.3.1.9
   CoA + acetoacetyl-CoA(4-) <-> 2 acetyl-CoA(4-)  (intracellular)
   Genes: GL50803_3287
   KEGG R00238

2. Acetyl phosphate phosphohydrolase (MNXR461_i), EC 3.6.1.7
   H2O + acetyl phosphate(2-) <-> H(+) + acetate + phosphate  (intracellular)
   Genes: GL50803_7871
   KEGG R00317

3. ATP:pyruvate 2-O-phosphotransferase (MNXR4545_i), EC 2.7.1.40
   pyruvate + ATP <-> H(+) + ADP + phosphoenolpyruvate  (intracellular)
   Genes: GL50803_11301 or GL50803_14135
   KEGG R00200

4. GTP:oxaloacetate carboxy-lyase (adding GTP;phosphoenolpyruvate-forming) (MNXR55831_i), EC 4.1.1.32
   H(+) + oxaloacetate + GTP <-> CO(2) + GDP(2-) + phosphoenolpyruvate  (intracellular)
   Genes: GL50803_10623
   KEGG R00431

5. ITP:oxaloacetate carboxy-lyase (adding ITP; phosphoenolpyruvate-forming) (MNXR57656_i), EC 4.1.1.32, 4.1.1.49
   H(+) + CO(2) + phosphoenolpyruvate + IDP <-> ITP(3-) + oxaloacetate  (intracellular)
   Genes: GL50803_10623
   KEGG R00726

6. (S)-malate:NAD+ oxidoreductase (MNXR3464_i), EC 1.1.1.299, 1.1.1.37, 1.1.1.38
   H(+) + NADH(2-) + oxaloacetate <-> NAD(+) + (S)-malate  (intracellular)
   Genes: GL50803_3331
   KEGG R00342

7. ATP:oxaloacetate carboxy-lyase (transphosphorylating;phosphoenolpyruvate-forming) (MNXR4383_i), EC 4.1.1.49
   CO(2) + ADP + phosphoenolpyruvate <-> ATP + oxaloacetate  (intracellular)
   Genes: GL50803_10623
   KEGG R00341

8. phosphate:oxaloacetate carboxy-lyase (adding phosphate;phosphoenolpyruvate-forming) (MNXR4381_i), EC 4.1.1.31
   H(+) + oxaloacetate + phosphate <-> CO(2) + H2O + phosphoenolpyruvate  (intracellular)
   Genes: GL50803_10623
   KEGG R00345

Genes: GL50803_10623, GL50803_3331, GL50803_3287, GL50803_7871, GL50803_11301, GL50803_14135